Organism: Olea europaea
Source: MapMan bin assignment (PLAZA 5.0)

Genes assigned to this bin (2):
- Oeu038757.1
- Oeu060372.1

MapMan bin: External stimuli response > toxic compounds > arsenic > arsenate reductase (HAC)
Identifier: 26.7.2.2
Parent bin: External stimuli response > toxic compounds > arsenic
